A KEGG organism pathway
Organism: Sphingomonas piscis (Prokaryotes > Bacteria > Alphaproteobacteria > Sphingomonas)
The steps and any description are KEGG's general ones. This genome's genes are matched to them by orthology.

Genes:
  dnaQ (G7077_07150): DNA polymerase III subunit epsilon [K02342; EC 2.7.7.7]
  dnaE (G7077_00055): DNA polymerase III subunit alpha [K02337; EC 2.7.7.7]
  G7077_00350: DNA polymerase III subunit gamma/tau [K02343; EC 2.7.7.7]
  G7077_07080: DNA polymerase III subunit delta [K02340; EC 2.7.7.7]
  G7077_13670: DNA polymerase III subunit chi [K02339; EC 2.7.7.7]
  G7077_07395: DNA polymerase III subunit beta [K02338; EC 2.7.7.7]
  G7077_00600: DNA primase [K02316; EC 2.7.7.101]
  ssb (G7077_07355): single-stranded DNA-binding protein [K03111]
  rnhA (G7077_01065): ribonuclease HI [K03469; EC 3.1.26.4]
  G7077_12520: ribonuclease HII [K03470; EC 3.1.26.4]
  polA (G7077_06700): DNA polymerase I [K02335; EC 2.7.7.7]
  ligA (G7077_05370): NAD-dependent DNA ligase LigA [K01972; EC 6.5.1.2]

This pathway is DNA replication - Sphingomonas piscis.
KEGG pathway spii03030
Class: Genetic Information Processing > Replication and repair

A complex network of interacting proteins and enzymes is required for DNA replication. Generally, DNA replication follows a multistep enzymatic pathway. At the DNA replication fork, a DNA helicase (DnaB or MCM complex) precedes the DNA synthetic machinery and unwinds the duplex parental DNA in cooperation with the SSB or RPA. On the leading strand, replication occurs continuously in a 5 to 3 direction, whereas on the lagging strand, DNA replication occurs discontinuously by synthesis and joining of short Okazaki fragments. In prokaryotes, the leading strand replication apparatus consists of a DNA polymerase (pol III core), a sliding clamp (beta), and a clamp loader (gamma delta complex). The DNA primase (DnaG) is needed to form RNA primers. Normally, during replication of the lagging-strand DNA template, an RNA primer is removed either by an RNase H or by the 5 to 3 exonuclease activity of DNA pol I, and the DNA ligase joins the Okazaki fragments. In eukaryotes, three DNA polymerases (alpha, delta, and epsilon) have been identified. DNA primase forms a permanent complex with DNA polymerase alpha. PCNA and RFC function as a clamp and a clamp loader. FEN 1 and RNase H1 remove the RNA from the Okazaki fragments and DNA ligase I joins the DNA.
